# Streptomyces mutabilis MPB24

Carbohydrate-active enzymes of this genome, by CAZy family (locus or protein name [GenBank protein]).
Taxonomy ID: 67332
Lineage: cellular organisms; Bacteria; Bacillati; Actinomycetota; Actinomycetes; Kitasatosporales; Streptomycetaceae; Streptomyces
Glycoside Hydrolases (GH) in 137 proteins; GlycosylTransferases (GT) in 80 proteins; Polysaccharide Lyases (PL) in 11 proteins; Carbohydrate Esterases (CE) in 17 proteins; Auxiliary Activitys (AA) in 7 proteins; Carbohydrate-Binding Modules (CBM) in 66 proteins

GH1 (5): ACLIN4_11555 [XML54584.1]; ACLIN4_34600 [XML58813.1]; ACLIN4_01880 [XML52811.1]; ACLIN4_12755 [XML54804.1]; ACLIN4_04175 [XML53236.1]
GH2 (5): ACLIN4_31095 [XML58176.1]; ACLIN4_29090 [XML57820.1]; ACLIN4_23990 [XML56869.1]; ACLIN4_02110 [XML52853.1]; ACLIN4_31860 [XML58321.1]
GH3 (5): ACLIN4_12530 [XML54764.1]; ACLIN4_23575 [XML56789.1]; ACLIN4_03855 [XML53175.1]; ACLIN4_27160 [XML57453.1]; ACLIN4_34575 [XML58810.1]
GH3+CBM6 (1): ACLIN4_25785 [XML57200.1]
GH4 (2): ACLIN4_29965 [XML57980.1]; ACLIN4_12155 [XML54693.1]
GH5+CBM10 (1): ACLIN4_23980 [XML56867.1]
GH5+CBM2 (1): ACLIN4_32980 [XML58531.1]
GH6 (2): ACLIN4_06140 [XML59120.1]; ACLIN4_13015 [XML54852.1]
GH10+CBM13 (1): ACLIN4_26690 [XML57364.1]
GH10+CBM2 (1): ACLIN4_32330 [XML58412.1]
GH11+CBM2 (1): ACLIN4_10560 [XML54407.1]
GH12 (1): ACLIN4_25820 [XML57207.1]
GH12+CBM2 (1): ACLIN4_04825 [XML53360.1]
GH13 (11): ACLIN4_24695 [XML56999.1]; ACLIN4_02945 (TreS) [XML53007.1]; ACLIN4_02940 [XML53006.1]; ACLIN4_18125 [XML55775.1]; ACLIN4_10260 [XML54348.1]; ACLIN4_24690 (TreS) [XML56998.1]; ACLIN4_27545 (TreY) [XML57526.1]; ACLIN4_08695 [XML54062.1]; ACLIN4_10270 [XML54350.1]; ACLIN4_30945 [XML58150.1]; ACLIN4_00295 [XML52549.1]
GH13+CBM41+CBM41+CBM48+GH13 (1): ACLIN4_10255 (PulA) [XML54347.1]
GH15 (2): ACLIN4_08080 [XML53946.1]; ACLIN4_07785 [XML59137.1]
GH16 (1): ACLIN4_34535 (fragment) [XML59429.1]
GH16+CBM13 (1): ACLIN4_31735 (fragment) [XML58299.1]
GH16+CBM6 (1): ACLIN4_29940 [XML57975.1]
GH18 (2): ACLIN4_06040 [XML53577.1]; ACLIN4_20460 [XML56202.1]
GH18+CBM5 (1): ACLIN4_06115 [XML53591.1]
GH20 (2): ACLIN4_13510 [XML54943.1]; ACLIN4_21895 [XML56472.1]
GH23 (1): ACLIN4_16495 [XML55494.1]
GH25 (3): ACLIN4_23805 [XML56832.1]; ACLIN4_32780 [XML58493.1]; ACLIN4_24805 [XML57019.1]
GH26 (1): ACLIN4_20615 [XML56232.1]
GH30+CBM13 (1): ACLIN4_02565 [XML52941.1]
GH31 (2): ACLIN4_25825 [XML57208.1]; ACLIN4_04155 (YicI) [XML53232.1]
GH32 (1): ACLIN4_28640 [XML57736.1]
GH32+CBM38 (1): ACLIN4_28615 [XML57731.1]
GH33 (2): ACLIN4_03780 [XML53161.1]; ACLIN4_29570 [XML57909.1]
GH35 (2): ACLIN4_33565 [XML58637.1]; ACLIN4_11110 [XML54505.1]
GH38 (1): ACLIN4_31130 [XML58182.1]
GH42 (2): ACLIN4_25810 [XML57205.1]; ACLIN4_02560 [XML52940.1]
GH43 (4): ACLIN4_11120 [XML59175.1]; ACLIN4_34220 [XML58753.1]; ACLIN4_11095 [XML54502.1]; ACLIN4_27815 [XML57578.1]
GH43+CBM91 (1): ACLIN4_08375 [XML54002.1]
GH43+GH43 (1): ACLIN4_08340 [XML53996.1]
GH46 (1): ACLIN4_09135 [XML54142.1]
GH49+CBM13 (1): ACLIN4_00305 [XML52551.1]
GH51 (2): ACLIN4_11115 [XML54506.1]; ACLIN4_06800 [XML59126.1]
GH64 (2): ACLIN4_32135 [XML58375.1]; ACLIN4_01875 [XML52810.1]
GH65 (2): ACLIN4_32110 [XML58370.1]; ACLIN4_32595 [XML58459.1]
GH74 (1): ACLIN4_25805 [XML57204.1]
GH74+CBM2 (1): ACLIN4_29525 [XML57902.1]
GH75 (1): ACLIN4_03625 [XML53133.1]
GH77 (1): ACLIN4_12115 (MalQ) [XML54686.1]
GH84+CBM32 (1): ACLIN4_33710 [XML58664.1]
GH92 (1): ACLIN4_02690 [XML52961.1]
GH93+CBM13 (1): ACLIN4_01720 [XML52782.1]
GH95 (1): ACLIN4_25815 [XML57206.1]
GH101+CBM32 (1): ACLIN4_33555 [XML58635.1]
GH109 (1): ACLIN4_33160 [XML58563.1]
GH114 (2): ACLIN4_33020 [XML59376.1]; ACLIN4_09980 [XML54295.1]
GH125 (1): ACLIN4_33525 (fragment) [XML58629.1]
GH135 (1): ACLIN4_33025 [XML58539.1]
GH146 (1): ACLIN4_04445 [XML53286.1]
GH154 (1): ACLIN4_32380 [XML58421.1]
GH171 (1): ACLIN4_07375 [XML53816.1]
GH178 (1): ACLIN4_10665 [XML54423.1]
GH184 (1): ACLIN4_23070 [XML59286.1]
GHnc (14): ACLIN4_09005 [XML54118.1]; ACLIN4_23265 [XML56731.1]; ACLIN4_21690 [XML56432.1]; ACLIN4_10710 [XML54432.1]; ACLIN4_14540 [XML55133.1]; ACLIN4_27025 [XML57429.1]; ACLIN4_02290 (fragment) [XML52887.1]; ACLIN4_26940 [XML57413.1]; ACLIN4_22705 [XML56623.1]; ACLIN4_03395 [XML53088.1]; ACLIN4_33085 [XML59377.1]; ACLIN4_12345 [XML54729.1]; ACLIN4_20640 [XML56236.1]; ACLIN4_07945 [XML53919.1]
GHnc+CBM50 (2): ACLIN4_14285 [XML55085.1]; ACLIN4_31070 [XML58173.1]
GT1 (3): ACLIN4_27245 [XML59320.1]; ACLIN4_01265 [XML52701.1]; ACLIN4_27585 [XML57534.1]
GT2 (28): ACLIN4_17050 [XML55584.1]; ACLIN4_20625 [XML56234.1]; ACLIN4_28060 [XML57625.1]; ACLIN4_13690 [XML54975.1]; ACLIN4_24580 [XML56978.1]; ACLIN4_17670 [XML55695.1]; ACLIN4_11850 [XML54637.1]; ACLIN4_28055 [XML57624.1]; ACLIN4_35310 [XML58925.1]; ACLIN4_21245 [XML56348.1]; ACLIN4_07550 [XML53849.1]; ACLIN4_06010 [XML53571.1]; ACLIN4_18755 [XML55892.1]; ACLIN4_21980 [XML56487.1]; ACLIN4_13005 [XML54850.1]; ACLIN4_13755 [XML54988.1]; ACLIN4_14020 [XML55037.1]; ACLIN4_28015 [XML57616.1]; ACLIN4_22420 [XML56568.1]; ACLIN4_22430 [XML56570.1]; ACLIN4_20935 [XML56288.1]; ACLIN4_22000 [XML56491.1]; ACLIN4_03960 [XML53196.1]; ACLIN4_13680 [XML54973.1]; ACLIN4_35780 [XML59003.1]; ACLIN4_18835 [XML55906.1]; ACLIN4_14225 [XML55075.1]; ACLIN4_13685 [XML54974.1]
GT4 (18): ACLIN4_35765 [XML59000.1]; ACLIN4_35290 [XML58921.1]; ACLIN4_05955 [XML53560.1]; ACLIN4_16150 (MshA) [XML55428.1]; ACLIN4_07795 [XML53896.1]; ACLIN4_05950 [XML53559.1]; ACLIN4_10675 [XML54425.1]; ACLIN4_23250 [XML56728.1]; ACLIN4_14215 [XML55073.1]; ACLIN4_28035 [XML57620.1]; ACLIN4_12305 [XML54721.1]; ACLIN4_31085 (GlgA) [XML59358.1]; ACLIN4_29840 [XML59337.1]; ACLIN4_09745 [XML54252.1]; ACLIN4_33050 (PelF) [XML58544.1]; ACLIN4_12330 [XML54726.1]; ACLIN4_06475 [XML53660.1]; ACLIN4_25765 [XML57196.1]
GT9 (3): ACLIN4_35300 [XML58923.1]; ACLIN4_02790 (fragment) [XML52979.1]; ACLIN4_28025 [XML57618.1]
GT20 (1): ACLIN4_15700 [XML55348.1]
GT28 (2): ACLIN4_09445 (MurG) [XML54198.1]; ACLIN4_04475 [XML53292.1]
GT35 (1): ACLIN4_24700 [XML57000.1]
GT39 (1): ACLIN4_14560 [XML55137.1]
GT51 (4): ACLIN4_13270 [XML59195.1]; ACLIN4_17490 [XML55664.1]; ACLIN4_18895 [XML55915.1]; ACLIN4_22755 [XML56632.1]
GT81 (2): ACLIN4_13770 [XML54991.1]; ACLIN4_15690 [XML55346.1]
GT87 (1): ACLIN4_10745 [XML54437.1]
GT119 (4): ACLIN4_09450 (FtsW) [XML54199.1]; ACLIN4_11895 (RodA) [XML54646.1]; ACLIN4_23875 [XML56846.1]; ACLIN4_17765 [XML55712.1]
GTnc (10): ACLIN4_30390 [XML59343.1]; ACLIN4_20930 [XML56287.1]; ACLIN4_13750 [XML54987.1]; ACLIN4_07555 [XML53850.1]; ACLIN4_22175 [XML56524.1]; ACLIN4_35295 [XML58922.1]; ACLIN4_13940 [XML55021.1]; ACLIN4_28030 [XML57619.1]; ACLIN4_19105 [XML55956.1]; ACLIN4_07665 [XML53872.1]
PL1 (2): ACLIN4_12925 [XML54836.1]; ACLIN4_08355 [XML53999.1]
PL1+CE8 (1): ACLIN4_16390 [XML55475.1]
PL3 (2): ACLIN4_08335 [XML53995.1]; ACLIN4_04390 [XML53276.1]
PL7 (1): ACLIN4_30845 [XML58138.1]
PL8 (1): ACLIN4_25175 [XML57090.1]
PL11 (1): ACLIN4_29515 [XML57900.1]
PL26 (1): ACLIN4_06535 [XML53670.1]
PL42 (1): ACLIN4_31645 [XML58282.1]
CE1 (1): ACLIN4_33415 (fragment) [XML59380.1]
CE4 (4): ACLIN4_04490 [XML53295.1]; ACLIN4_31190 [XML58194.1]; ACLIN4_01470 [XML52736.1]; ACLIN4_28000 [XML57613.1]
CE4+CBM2 (1): ACLIN4_10555 [XML54406.1]
CE4+GT2 (2): ACLIN4_20470 [XML56204.1]; ACLIN4_13590 [XML54957.1]
CE7 (2): ACLIN4_03785 [XML53162.1]; ACLIN4_03695 [XML53145.1]
CE8 (1): ACLIN4_08350 [XML53998.1]
CE9 (1): ACLIN4_15730 (NagA) [XML55353.1]
CE12 (1): ACLIN4_08360 [XML54000.1]
CE14 (3): ACLIN4_22375 (McA) [XML59282.1]; ACLIN4_14990 [XML55213.1]; ACLIN4_23030 (MshB) [XML56686.1]
AA10 (5): ACLIN4_00315 [XML52553.1]; ACLIN4_01840 [XML52804.1]; ACLIN4_32495 [XML58443.1]; ACLIN4_12985 [XML54847.1]; ACLIN4_07605 [XML53860.1]
AA10+CBM2 (1): ACLIN4_04830 [XML53361.1]
AA10+CBM5 (1): ACLIN4_33390 [XML58607.1]
CBM2 (1): ACLIN4_13130 [XML54874.1]
CBM2+GH18 (2): ACLIN4_12760 [XML54805.1]; ACLIN4_24365 [XML56936.1]
CBM2+GH48 (1): ACLIN4_29530 [XML57903.1]
CBM2+GH6 (1): ACLIN4_29535 [XML57904.1]
CBM3+GHnc (2): ACLIN4_21250 [XML56349.1]; ACLIN4_33130 [XML58558.1]
CBM4+GH9 (1): ACLIN4_31865 [XML58322.1]
CBM6+CBM13 (1): ACLIN4_32970 [XML58529.1]
CBM12 (3): ACLIN4_31550 [XML58263.1]; ACLIN4_20990 [XML56299.1]; ACLIN4_17790 [XML55715.1]
CBM12+GH19 (1): ACLIN4_03325 [XML53075.1]
CBM13 (1): ACLIN4_32975 [XML58530.1]
CBM13+GH62 (1): ACLIN4_26695 [XML57365.1]
CBM16+GH18 (2): ACLIN4_25730 [XML57189.1]; ACLIN4_22565 [XML56597.1]
CBM32+CBM32+CBM32+GH87 (1): ACLIN4_30970 [XML58155.1]
CBM32+CBM32+GH87 (1): ACLIN4_03820 [XML53169.1]
CBM32+GH158+CBM32 (1): ACLIN4_34565 [XML59395.1]
CBM32+GH55 (1): ACLIN4_34560 [XML58808.1]
CBM32+GH92+CBMnc (1): ACLIN4_27070 [XML57437.1]
CBM35 (2): ACLIN4_15740 [XML55355.1]; ACLIN4_33220 [XML58575.1]
CBM35+PL9 (1): ACLIN4_22530 [XML56590.1]
CBM38+GH32 (1): ACLIN4_28610 [XML57730.1]
CBM48+GH13 (5): ACLIN4_27550 (GlgX) [XML57527.1]; ACLIN4_24765 (GlgX) [XML57012.1]; ACLIN4_02925 (GlgX) [XML53003.1]; ACLIN4_27525 (TreZ) [XML57523.1]; ACLIN4_24680 (GlgB) [XML56996.1]
CBM50 (3): ACLIN4_30475 [XML58075.1]; ACLIN4_15880 [XML55381.1]; ACLIN4_14290 [XML55086.1]
CBMnc (5): ACLIN4_14130 [XML55058.1]; ACLIN4_16600 [XML55511.1]; ACLIN4_15840 [XML55374.1]; ACLIN4_31460 [XML58245.1]; ACLIN4_31880 [XML58325.1]